FMN biosynthesis in Hebeloma cylindrosporum

Class: Cofactor biosynthesis. Proteins placed by automatic annotation (unreviewed entries).

Other members. Genes: M413DRAFT_23658 (A0A0C3CAI8)
